MapMan bin: Lipid metabolism > sphingolipid biosynthesis > serine C-palmitoyltransferase regulator (ORM)
Species: Citrus clementina
Database: MapMan bin assignment (PLAZA 5.0)
Identifier: 5.4.2
Parent bin: Lipid metabolism > sphingolipid biosynthesis

Genes assigned to this bin (2):
- LOC18049007 (ORM1-like protein 3)
- LOC18050269 (ORM1-like protein 2)
